Organism: Candidatus Uzinura diaspidicola str. ASNER. Proteins placed by automatic annotation (unreviewed entries).

Sub-pathway: L-homoserine from L-aspartate
Step 1 of 3: aspartate kinase (EC 2.7.2.4); homoserine dehydrogenase (EC 1.1.1.3). Genes: thrA (ASNER_200, L7VJR1)
  L-aspartate + ATP = 4-phospho-L-aspartate + ADP [RHEA:23776]
  L-homoserine + NADP(+) = L-aspartate 4-semialdehyde + NADPH + H(+) [RHEA:15761]

Sub-pathway: L-methionine from L-homocysteine (MetE route)
Step 1 of 1: 5-methyltetrahydropteroyltriglutamate--homocysteine S-methyltransferase (EC 2.1.1.14). Genes: metE (ASNER_065, L7VJG1)
  5-methyltetrahydropteroyltri-L-glutamate + L-homocysteine = tetrahydropteroyltri-L-glutamate + L-methionine [RHEA:21196]

Pathway: L-methionine biosynthesis via de novo pathway (amino-acid biosynthesis) in Candidatus Uzinura diaspidicola str. ASNER.
